L-histidine biosynthesis in Chimaeribacter californicus

Class: Amino-acid biosynthesis. Proteins placed by automatic annotation (unreviewed entries).

Sub-pathway: L-histidine from 5-phospho-alpha-D-ribose 1-diphosphate
Step 1 of 9: ATP phosphoribosyltransferase (EC 2.4.2.17). Genes: hisG (CYR55_19810, A0A2N5DWY4)
  1-(5-phospho-beta-D-ribosyl)-ATP + diphosphate = 5-phospho-alpha-D-ribose 1-diphosphate + ATP [RHEA:18473]
Step 3 of 9: phosphoribosyl-AMP cyclohydrolase (EC 3.5.4.19); phosphoribosyl-ATP diphosphatase (EC 3.6.1.31). Genes: hisI (CYR55_19845, A0A2N5DWZ2)
  1-(5-phospho-beta-D-ribosyl)-5'-AMP + H2O = 1-(5-phospho-beta-D-ribosyl)-5-[(5-phospho-beta-D-ribosylamino)methylideneamino]imidazole-4-carboxamide [RHEA:20049]
  1-(5-phospho-beta-D-ribosyl)-ATP + H2O = 1-(5-phospho-beta-D-ribosyl)-5'-AMP + diphosphate + H(+) [RHEA:22828]
Step 4 of 9: 1-(5-phosphoribosyl)-5-[(5-phosphoribosylamino)methylideneamino]imidazole-4-carboxamide isomerase (EC 5.3.1.16). Genes: hisA (CYR55_19835, A0A2N5DWY8)
  1-(5-phospho-beta-D-ribosyl)-5-[(5-phospho-beta-D-ribosylamino)methylideneamino]imidazole-4-carboxamide = 5-[(5-phospho-1-deoxy-D-ribulos-1-ylimino)methylamino]-1-(5-phospho-beta-D-ribosyl)imidazole-4-carboxamide [RHEA:15469]
Step 5 of 9: imidazole glycerol-phosphate synthase (EC 4.3.2.10). Genes: hisF (CYR55_19840, A0A2N5DWZ8)
  5-[(5-phospho-1-deoxy-D-ribulos-1-ylimino)methylamino]-1-(5-phospho-beta-D-ribosyl)imidazole-4-carboxamide + L-glutamine = D-erythro-1-(imidazol-4-yl)glycerol 3-phosphate + 5-amino-1-(5-phospho-beta-D-ribosyl)imidazole-4-carboxamide + L-glutamate + H(+) [RHEA:24793]
Step 5 of 9: imidazole glycerol-phosphate synthase (EC 4.3.2.10); glutaminase (EC 3.5.1.2). Genes: hisH (CYR55_19830, A0A2N5DWV7)
  5-[(5-phospho-1-deoxy-D-ribulos-1-ylimino)methylamino]-1-(5-phospho-beta-D-ribosyl)imidazole-4-carboxamide + L-glutamine = D-erythro-1-(imidazol-4-yl)glycerol 3-phosphate + 5-amino-1-(5-phospho-beta-D-ribosyl)imidazole-4-carboxamide + L-glutamate + H(+) [RHEA:24793]
  L-glutamine + H2O = L-glutamate + NH4(+) [RHEA:15889]
Step 6 of 9: imidazoleglycerol-phosphate dehydratase (EC 4.2.1.19); histidinol-phosphatase (EC 3.1.3.15). Genes: hisB (CYR55_19825, A0A2N5DWY0)
  D-erythro-1-(imidazol-4-yl)glycerol 3-phosphate = 3-(imidazol-4-yl)-2-oxopropyl phosphate + H2O [RHEA:11040]
  L-histidinol phosphate + H2O = L-histidinol + phosphate [RHEA:14465]
Step 7 of 9: histidinol-phosphate transaminase (EC 2.6.1.9). Genes: hisC (CYR55_19820, A0A2N5DX07)
  L-histidinol phosphate + 2-oxoglutarate = 3-(imidazol-4-yl)-2-oxopropyl phosphate + L-glutamate [RHEA:23744]
Step 9 of 9: histidinol dehydrogenase (EC 1.1.1.23). Genes: hisD (CYR55_19815, A0A2N5DWZ9)
  L-histidinol + 2 NAD(+) + H2O = L-histidine + 2 NADH + 3 H(+) [RHEA:20641]
